Tricarboxylic acid cycle in Anoxybacteroides voinovskiense

Class: Carbohydrate metabolism. Proteins placed by automatic annotation (unreviewed entries).

Sub-pathway: oxaloacetate from (S)-malate (quinone route)
Step 1 of 1: malate dehydrogenase (quinone) (EC 1.1.5.4). Genes: mqo (GGR02_001955, A0A840DMP0)
  (S)-malate + a quinone = a quinol + oxaloacetate [RHEA:46012]

Sub-pathway: isocitrate from oxaloacetate
Step 1 of 2: citrate synthase (unknown stereospecificity) (EC 2.3.3.16); citrate (Si)-synthase (EC 2.3.3.1). Genes: GGR02_002540 (A0A840DWC0)
  oxaloacetate + acetyl-CoA + H2O = citrate + CoA + H(+) [RHEA:16845]
Step 2 of 2: aconitate hydratase (EC 4.2.1.3). Genes: GGR02_001921 (A0A840DYT3)
  citrate = D-threo-isocitrate [RHEA:10336]

Sub-pathway: succinate from succinyl-CoA (ligase route)
Step 1 of 1: succinate--CoA ligase (ADP-forming) (EC 6.2.1.5); succinate--CoA ligase (GDP-forming) (EC 6.2.1.4). Genes: sucD (GGR02_000386, A0A840DIN9), sucC (GGR02_000385, A0A840DSW4)
  succinate + ATP + CoA = succinyl-CoA + ADP + phosphate [RHEA:17661]
  GTP + succinate + CoA = succinyl-CoA + GDP + phosphate [RHEA:22120]
